# Carbohydrate metabolism > starch metabolism > biosynthesis > starch synthase activities

Organism: Citrus clementina
Source: MapMan bin assignment (PLAZA 5.0)

Carbohydrate metabolism > starch metabolism > biosynthesis > starch synthase activities > starch synthase (SSI) (1):
- LOC18048324 (starch synthase 1, chloroplastic/amyloplastic)

Carbohydrate metabolism > starch metabolism > biosynthesis > starch synthase activities > starch synthase (SSII) (1):
LOC18038692

Carbohydrate metabolism > starch metabolism > biosynthesis > starch synthase activities > starch synthase (SSIII) (1):
LOC18050748

Carbohydrate metabolism > starch metabolism > biosynthesis > starch synthase activities > starch synthase (SSIV) (1):
- LOC18053260 (probable starch synthase 4, chloroplastic/amyloplastic)

Carbohydrate metabolism > starch metabolism > biosynthesis > starch synthase activities > starch synthase (SS5) (1):
LOC18037291

Carbohydrate metabolism > starch metabolism > biosynthesis > starch synthase activities > granule-bound starch (amylose) synthase (2):
LOC18047949, LOC18048822

Carbohydrate metabolism > starch metabolism > biosynthesis > starch synthase activities > amylose biosynthesis regulatory scaffold protein (1):
LOC18038697

Identifier: 3.2.2.4
Parent bin: Carbohydrate metabolism > starch metabolism > biosynthesis
Child terms with annotated genes: Carbohydrate metabolism > starch metabolism > biosynthesis > starch synthase activities > starch synthase (SSI) (1); Carbohydrate metabolism > starch metabolism > biosynthesis > starch synthase activities > starch synthase (SSII) (1); Carbohydrate metabolism > starch metabolism > biosynthesis > starch synthase activities > starch synthase (SSIII) (1); Carbohydrate metabolism > starch metabolism > biosynthesis > starch synthase activities > starch synthase (SSIV) (1); Carbohydrate metabolism > starch metabolism > biosynthesis > starch synthase activities > starch synthase (SS5) (1); Carbohydrate metabolism > starch metabolism > biosynthesis > starch synthase activities > granule-bound starch (amylose) synthase (2); Carbohydrate metabolism > starch metabolism > biosynthesis > starch synthase activities > amylose biosynthesis regulatory scaffold protein (1)
